Organism: Musa acuminata
Source: MapMan bin assignment (PLAZA 5.0)

Genes assigned to this bin (3):
- Ma05_g11310
- Ma06_g37320
- Ma09_g08740

MapMan bin: Nutrient uptake > metal homeostasis > iron > long-distance iron transport > metal chelator nicotianamine transporter (TCR)
Identifier: 25.4.2.5.3
Parent bin: Nutrient uptake > metal homeostasis > iron > long-distance iron transport
